One subsystem of Path2Models BMID000000142524, a genome-scale metabolic model of Erwinia pyrifoliae (strain DSM 12163 / CIP 106111 / Ep16/96): 1 reaction and 2 genes.
The model assigns no subsystems; reactions are grouped by the KEGG pathway of their KEGG reaction, so a group may be only a fragment of its pathway. Arrows are two-way because the pipeline did not curate directions.

- sedoheptulose 7-phosphate(2-) + 1-deoxy-1-imino-D-erythrose 4-phosphate <-> 3-amino-3-deoxy-D-fructose 6-phosphate + D-ribose 5-phosphate in the intracellular. sedoheptulose-7-phosphate:D-glyceraldehyde-3-phosphate glycolaldehydetransferase (EC 2.2.1.-, 2.2.1.1), encoded by EPYR_01202 or EPYR_03207.

Genes: EPYR_01202, EPYR_03207

Subsystem: Biosynthesis of ansamycins